CMP-3-deoxy-D-manno-octulosonate biosynthesis in Zophobihabitans entericus

Class: Nucleotide-sugar biosynthesis. Proteins placed by automatic annotation (unreviewed entries).

Sub-pathway: CMP-3-deoxy-D-manno-octulosonate from 3-deoxy-D-manno-octulosonate and CTP
Step 1 of 1: 3-deoxy-manno-octulosonate cytidylyltransferase (EC 2.7.7.38). Genes: kdsB (IPMB12_09115, A0A6G9IC68)
  3-deoxy-alpha-D-manno-oct-2-ulosonate + CTP = CMP-3-deoxy-beta-D-manno-octulosonate + diphosphate [RHEA:23448]
